# Lysine Biosynthesis (SMP0644056)

Organism: Escherichia coli (strain K12 / MC4100 / BW2952)
Category: Metabolite Pathway / Metabolic
Propagated by homology from SMP0000794

## Summary
Lysine is biosynthesized from L-aspartic acid. L-Aspartic acid can be incorporated into the cell through various methods: C4 dicarboxylate/orotate:H+ symporter, glutamate/aspartate:H+ symporter GltP, dicarboxylate transporter, C4 dicarboxylate/C4 monocarboxylate transporter DauA, and glutamate/aspartate ABC transporter. L-Aspartic acid is phosphorylated by an ATP-driven aspartate kinase resulting in ADP and L-aspartyl-4-phosphate. L-Aspartyl-4-phosphate is then dehydrogenated through an NADPH-driven aspartate semialdehyde dehydrogenase resulting in a release of phosphate, NADP, and L-aspartic 4-semialdehyde (involved in methionine biosynthesis). L-Aspartic 4-semialdehyde interacts with a pyruvic acid through a 4-hydroxy-tetrahydrodipicolinate synthase resulting in a release of hydrogen ion, water, and (2S,4S)-4-hydroxy-2,3,4,5-tetrahydrodipicolinate. The latter compound is then reduced by an NADPH-driven 4-hydroxy-tetrahydrodipicolinate reductase resulting in a release of water, NADP, and (S)-2,3,4,5-tetrahydrodipicolinate, This compound interacts with succinyl-CoA and water through a tetrahydrodipicolinate succinylase resulting in a release of coenzyme A and N-succinyl-2-amino-6-ketopimelate. This compound interacts with L-glutamic acid through an N-succinyldiaminopimelate aminotransferase resulting in oxoglutaric acid and N-succinyl-L,L-2,6-diaminopimelate. The latter compound is then desuccinylated by reacting with water through an N-succinyl-L-diaminopimelate desuccinylase resulting in a succinic acid and L,L-diaminopimelate. This compound is then isomerized through a diaminopimelate epimerase resulting in a meso-diaminopimelate (involved in peptidoglycan biosynthesis I). This compound is then decarboxylated by a diaminopimelate decarboxylase resulting in a release of carbon dioxide and L-lysine. L-Lysine is then incorporated into the lysine degradation pathway. Lysine also regulates its own biosynthesis by repressing dihydrodipicolinate synthase and also by repressing lysine-sensitive aspartokinase 3. Diaminopielate is a precursor for lysine as well as other cell wall components. Synthesis of lysine starts by converting L-aspartic acid (L-aspartate) to L-Aspartyl-4-phosphate by aspartate kinase. L-Aspartyl-4-phosphate transforms to form L-aspartic 4-semialdehyde (L-aspartate semialdehyde) by aspartate semialdehyde dehydrogenase with NADPH. L-aspartic 4-semialdehyde can start the metabolic pathway of synthesis of methionine as well as synthesis of threonine. Aspartate kinase can be regulated by its end product: L-Lysine.

## Proteins
N-acetylneuraminate lyase (nanA, P0A6L4); 2-keto-3-deoxygluconate permease (kdgT, P0A712); Bifunctional protein glmU (glmU, P0ACC7); Vitamin B12 import ATP-binding protein BtuD (btuD, P06611); L-carnitine/gamma-butyrobetaine antiporter (caiT, P31553); DNA replication and repair protein RecF (recF, P0A7H0)

## Compounds and other labels in the diagram
(2S,4S)-4-hydroxy-2,3,4,5-tetrahydrodipicolinate; (S)-2,3,4,5-tetrahydrodipicolinate; Adenosine diphosphate; Adenosine triphosphate; Carbon dioxide; Coenzyme A; DNA replication and repair protein RecF; Hydrogen Ion; L,L-diaminopimelate; L-aspartic 4-semialdehyde; L-Aspartic acid; L-Aspartyl-4-phosphate; L-Glutamic acid; L-Lysine; meso-diaminopimelate; N-Succinyl-2-amino-6-ketopimelate; N-Succinyl-L,L-2,6-diaminopimelate; NADP; NADPH; Oxoglutaric acid; Phosphate; Protein; Pyruvic acid; Succinic acid; Succinyl-CoA; UDP-3-O-acyl-N-acetylglucosamine deacetylase; Water